# Pentose and glucuronate interconversions - Bartonella krasnovii OE 1-1
KEGG pathway barn00040
Organism: Bartonella krasnovii OE 1-1 (Prokaryotes > Bacteria > Alphaproteobacteria > Bartonella)
Genes are placed on KEGG's reference pathway by orthology. The organism may not use every step.
Class: Metabolism > Carbohydrate metabolism

## Reactions
- D-Glucose 1-phosphate => UDP-glucose. UTP + D-Glucose 1-phosphate <=> Diphosphate + UDP-glucose (R00289, EC 2.7.7.9). Catalysed by UTP--glucose-1-phosphate uridylyltransferase: D1092_00340.
- D-Ribulose 5-phosphate <=> D-Xylulose 5-phosphate (R01529, EC 5.1.3.1). Catalysed by ribulose-phosphate 3-epimerase: D1092_03445.
